L-arginine biosynthesis in Mesorhizobium atlanticum

Class: Amino-acid biosynthesis. Proteins placed by automatic annotation (unreviewed entries).

Sub-pathway: N(2)-acetyl-L-ornithine from L-glutamate
Step 1 of 4: amino-acid N-acetyltransferase (EC 2.3.1.1); glutamate N-acetyltransferase (EC 2.3.1.35). Genes: argJ (DPM35_31555, A0A330GK35)
  L-glutamate + acetyl-CoA = N-acetyl-L-glutamate + CoA + H(+) [RHEA:24292]
  N(2)-acetyl-L-ornithine + L-glutamate = N-acetyl-L-glutamate + L-ornithine [RHEA:15349]
Step 2 of 4: acetylglutamate kinase (EC 2.7.2.8). Genes: argB (DPM35_19920, A0A330GNY6)
  N-acetyl-L-glutamate + ATP = N-acetyl-L-glutamyl 5-phosphate + ADP [RHEA:14629]
Step 3 of 4: N-acetyl-gamma-glutamyl-phosphate reductase (EC 1.2.1.38). Genes: argC (DPM35_25480, A0A330GKH5)
  N-acetyl-L-glutamate 5-semialdehyde + phosphate + NADP(+) = N-acetyl-L-glutamyl 5-phosphate + NADPH + H(+) [RHEA:21588]
Step 4 of 4: acetylornithine transaminase (EC 2.6.1.11). Genes: argD (DPM35_14105, A0A330GPT4)
  N(2)-acetyl-L-ornithine + 2-oxoglutarate = N-acetyl-L-glutamate 5-semialdehyde + L-glutamate [RHEA:18049]

Sub-pathway: carbamoyl phosphate from bicarbonate
Step 1 of 1: carbamoyl-phosphate synthase (glutamine-hydrolyzing) (EC 6.3.5.5). Genes: carA (DPM35_08865, A0A330GW44)
  hydrogencarbonate + L-glutamine + 2 ATP + H2O = carbamoyl phosphate + L-glutamate + 2 ADP + phosphate + 2 H(+) [RHEA:18633]
  L-glutamine + H2O = L-glutamate + NH4(+) [RHEA:15889]
Step 1 of 1: carbamoyl-phosphate synthase (glutamine-hydrolyzing) (EC 6.3.5.5); carbamoyl-phosphate synthase (ammonia) (EC 6.3.4.16). Genes: carB (DPM35_08775, A0A330H6A6)
  hydrogencarbonate + L-glutamine + 2 ATP + H2O = carbamoyl phosphate + L-glutamate + 2 ADP + phosphate + 2 H(+) [RHEA:18633]
  hydrogencarbonate + NH4(+) + 2 ATP = carbamoyl phosphate + 2 ADP + phosphate + 2 H(+) [RHEA:18029]

Sub-pathway: L-arginine from L-ornithine and carbamoyl phosphate
Step 2 of 3: argininosuccinate synthase (EC 6.3.4.5). Genes: argG (DPM35_18605, A0A330GNE7)
  L-citrulline + L-aspartate + ATP = 2-(N(omega)-L-arginino)succinate + AMP + diphosphate + H(+) [RHEA:10932]
Step 3 of 3: argininosuccinate lyase (EC 4.3.2.1). Genes: argH (DPM35_22765, A0A330GLP4)
  2-(N(omega)-L-arginino)succinate = fumarate + L-arginine [RHEA:24020]
